# Rnf167
Organism: Mus musculus (translated from human by orthology)
Modification: ubiquitination
Protein name: E3 ubiquitin-protein ligase RNF167

Substrates and sites (the sources may list a subunit or partner of the modifying enzyme):
1. Vamp3: Lys70 [SIGNOR; PMID 23353890]; Lys78 [SIGNOR; PMID 23353890]